One subsystem of EMBL GEMs Citromicrobium bathyomarinum JL354, a genome-scale metabolic model of Citromicrobium bathyomarinum JL354: 29 reactions and 14 genes.
The model file names no subsystems; reactions are grouped by the subsystem or pathway that their identifiers have in BiGG, VMH, KEGG or MetaCyc, so a group may be only a fragment of its pathway.

1. Acetaldehyde reversible transport
   Acetaldehyde [extracellular space] <-> Acetaldehyde [cytosol]
   Genes: none (spontaneous)

2. 2 oxoglutarate reversible transport via symport
   2-Oxoglutarate [extracellular space] + H+ [extracellular space] <-> 2-Oxoglutarate [cytosol] + H+ [cytosol]
   Genes: MMEL_RS0110865

3. L alanine reversible transport via proton symport
   L-Alanine [extracellular space] + H+ [extracellular space] <-> L-Alanine [cytosol] + H+ [cytosol]
   Genes: MMEL_RS0101790

4. Alanine-Sodium symporter
   L-Alanine [extracellular space] + Sodium [extracellular space] -> L-Alanine [cytosol] + Sodium [cytosol]
   Genes: MMEL_RS0101790

5. D arabinose reversible transport
   D Arabinose [extracellular space] <-> D Arabinose [cytosol]

6. L arganine reversible transport via proton symport
   L-Arginine [extracellular space] + H+ [extracellular space] -> L-Arginine [cytosol] + H+ [cytosol]
   Genes: MMEL_RS0110105

7. ARGtiDF
   L-Arginine [extracellular space] <-> L-Arginine [cytosol]
   Genes: MMEL_RS0110105

8. Benzoate transport (diffusion)
   Benzoate [extracellular space] <-> Benzoate [cytosol]
   Genes: none (spontaneous)

9. Choline transport via proton symport
   Choline [extracellular space] + H+ [extracellular space] <-> Choline [cytosol] + H+ [cytosol]
   Genes: MMEL_RS0104510

10. CO2 transporter via diffusion
   CO2 [extracellular space] <-> CO2 [cytosol]
   Genes: none (spontaneous)

11. Deoxycytidine transport in via proton symport
   Deoxycytidine [extracellular space] + H+ [extracellular space] -> Deoxycytidine [cytosol] + H+ [cytosol]
   Genes: MMEL_RS0101695

12. Glycolate transport via proton symport, reversible
   Glycolate [extracellular space] + H+ [extracellular space] <-> Glycolate [cytosol] + H+ [cytosol]

13. Glycine reversible transport via proton symport
   Glycine [extracellular space] + H+ [extracellular space] <-> Glycine [cytosol] + H+ [cytosol]
   Genes: MMEL_RS0101790

14. Guanine transport
   Guanine [extracellular space] <-> Guanine [cytosol]

15. H2O transport via diffusion
   H2O [extracellular space] <-> H2O [cytosol]
   Genes: none (spontaneous)

16. H2St
   Hydrogen sulfide [extracellular space] <-> Hydrogen sulfide [cytosol]
   Genes: none (spontaneous)

17. L-idonate transport via proton symport, reversible, EC 3.6.3
   H+ [extracellular space] + L-Idonate [extracellular space] <-> H+ [cytosol] + L-Idonate [cytosol]

18. Potassium reversible transport  via proton symport
   H+ [extracellular space] + Potassium [extracellular space] -> H+ [cytosol] + Potassium [cytosol]
   Genes: WP_010236574.1 or MMEL_RS0104585 or (MMEL_RS0107255 and WP_010236574.1)

19. LYStiDF
   L-Lysine [extracellular space] <-> L-Lysine [cytosol]
   Genes: MMEL_RS0110105

20. Melibiose transport in via symport
   H+ [extracellular space] + Melibiose [extracellular space] -> H+ [cytosol] + Melibiose [cytosol]
   Genes: MMEL_RS0113710

21. Sodium proton antiporter  HNA is 11
   Sodium [cytosol] + H+ [extracellular space] -> H+ [cytosol] + Sodium [extracellular space]
   Genes: MMEL_RS0111345

22. Ammonia reversible transport
   Ammonium [extracellular space] <-> Ammonium [cytosol]
   Genes: MMEL_RS0108565 or MMEL_RS0109420 (can also be spontaneous)

23. O2 transport  diffusion
   O2 [extracellular space] <-> O2 [cytosol]
   Genes: none (spontaneous)

24. Ornithine transport via diffusion
   Ornithine [extracellular space] <-> Ornithine [cytosol]
   Genes: MMEL_RS0110105

25. L proline reversible transport via proton symport
   H+ [extracellular space] + L-Proline [extracellular space] <-> H+ [cytosol] + L-Proline [cytosol]
   Genes: putP or MMEL_RS0110865

26. Na+/Proline-L symporter
   Sodium [extracellular space] + L-Proline [extracellular space] -> Sodium [cytosol] + L-Proline [cytosol]
   Genes: putP

27. SO4t4 2
   2 Sodium [extracellular space] + Sulfate [extracellular space] -> 2 Sodium [cytosol] + Sulfate [cytosol]
   Genes: MMEL_RS0100115

28. Spermidine transport out via proton antiport
   Spermidine [cytosol] + H+ [extracellular space] -> H+ [cytosol] + Spermidine [extracellular space]

29. Uridine transport in via proton symport
   H+ [extracellular space] + Uridine [extracellular space] -> H+ [cytosol] + Uridine [cytosol]
   Genes: MMEL_RS0101695

Subsystem: Transport, extracellular